EMBL GEMs Legionella shakespearei DSM 23087: Cysteine Metabolism
Organism: Legionella shakespearei DSM 23087
11 reactions and 12 genes.
The model file names no subsystems; reactions are grouped by the subsystem or pathway that their identifiers have in BiGG, VMH, KEGG or MetaCyc, so a group may be only a fragment of its pathway.

- Cys-Gly + H2O → L-Cysteine + Glycine in the cytosol. Alanyl aminopeptidase (cys-gly) (EC 3.4.13.18), encoded by WP_018576648.1 or WP_018578433.1 or WP_018578436.1 or WP_018578591.1.
- O-Acetyl-L-serine + Reduced thioredoxin + Thiosulfate ⇌ Acetate + L-Cysteine + H+ + Sulfite + Oxidized thioredoxin in the cytosol. Cysteine synthase  Thiosulfate (EC 2.5.1.47, 2.5.1.49, 4.2.99.8), no gene assigned.
- L-Cysteine + H2O → Hydrogen sulfide + Ammonium + Pyruvate in the cytosol. Cysteine Desulfhydrase (EC 4.4.1.8), encoded by WP_018576871.1.
- L-Cysteine → L-Alanine + Sulfur in the cytosol. Cysteine desulfurase, encoded by WP_018576648.1.
- ATP + GTP + H2O + Sulfate → Adenosine 5'-phosphosulfate + GDP + Phosphate + Diphosphate in the cytosol. Sulfate adenyltransferase (EC 2.7.7.4), encoded by WP_040524273.1.
- Adenosine 5'-phosphosulfate + ATP → ADP + H+ + 3'-Phosphoadenylyl sulfate in the cytosol. Adenylyl-sulfate kinase (EC 2.7.1.25), encoded by WP_018575930.1.
- 3'-Phosphoadenylyl sulfate + Reduced thioredoxin → 2 H+ + Adenosine 3',5'-bisphosphate + Sulfite + Oxidized thioredoxin in the cytosol. Phosphoadenylyl-sulfate reductase (thioredoxin) (EC 1.8.4.8), encoded by WP_018578394.1.
- H2O + Adenosine 3',5'-bisphosphate → AMP + Phosphate in the cytosol. 3',5'-bisphosphate nucleotidase (EC 3.1.3.7), no gene assigned.
- Glutaredoxin (reduced) + 3'-Phosphoadenylyl sulfate → Glutaredoxin (oxidized) + 2 H+ + Adenosine 3',5'-bisphosphate + Sulfite in the cytosol. Phosphoadenylyl-sulfate reductase (glutaredoxin) (EC 1.8.4.8), encoded by WP_018576678.1 or WP_018577213.1.
- Acetyl-CoA + L-Serine ⇌ O-Acetyl-L-serine + Coenzyme A in the cytosol. Serine O-acetyltransferase (EC 2.3.1.30), encoded by WP_018577255.1.
- O-Acetyl-L-serine + Thiosulfate → Acetate + S-Sulfo-L-cysteine in the cytosol. O-acetyl-L-serine sulfhydrylase (EC 2.5.1.47), encoded by WP_018576637.1.